Urea degradation in Phytophthora sojae strain P6497

Class: Nitrogen metabolism. Proteins placed by automatic annotation (unreviewed entries).

Sub-pathway: CO(2) and NH(3) from urea (urease route)
Step 1 of 1: urease (EC 3.5.1.5). Genes: PHYSODRAFT_510339 (G4ZM14)
  urea + 2 H2O + H(+) = hydrogencarbonate + 2 NH4(+) [RHEA:20557]
